Chlorella Ohadii GEM (fayazsoleymani/c_ohadii_GEM): thiazole biosynthesis II (aerobic bacteria)
Organism: Chlorella ohadii
3 reactions and 4 genes.
The model file names no subsystems; reactions are grouped by the subsystem or pathway that their identifiers have in BiGG, VMH, KEGG or MetaCyc, so a group may be only a fragment of its pathway.

reaction | equation | compartment | EC | gene rule | PMID
cysteine desulfurase;L-cysteine:[protein cysteine] sulfurtransferase | L-cysteine + Cysteine-Desulfurase-L-cysteine -> L-alanine + L-Cysteine-Desulfurase-persulfide | cytoplasm | - | KAI7844863.1 or KAI7837953.1 | -
1-deoxy-D-xylulose-5-phosphate synthase;1-deoxyxylulose-5-phosphate synthase;1-deoxy-D-xylulose 5-phosphate synthase | H+ [cytoplasm] + D-glyceraldehyde 3-phosphate [cytoplasm] + pyruvate [cytoplasm] + 5.7044e-05 prot_KAI7845588.1 [0] -> CO2 [cytoplasm] + 1-deoxy-D-xylulose 5-phosphate [cytoplasm] | several | 2.2.1.7 | KAI7845549.1 | -
[sulfur-carrier protein ThiS] adenylyltransferase;ThiS adenylyltransferase | Thi-S + H+ + ATP -> Adenylated-ThiS-Proteins + diphosphate | cytoplasm | 2.7.7.73 | KAI7842611.1 | -

Genes: KAI7844863.1, KAI7837953.1, KAI7845549.1, KAI7842611.1